Glycolysis in Felis catus

Class: Carbohydrate degradation. Proteins placed by automatic annotation (unreviewed entries).

Sub-pathway: D-glyceraldehyde 3-phosphate and glycerone phosphate from D-glucose
Step 1 of 4: hexokinase (EC 2.7.1.1); glucokinase (EC 2.7.1.2); mannokinase (EC 2.7.1.7). Genes: GCK (A3EYB3)
  D-glucose + ATP = D-glucose 6-phosphate + ADP + H(+) [RHEA:17825]
  a D-hexose + ATP = a D-hexose 6-phosphate + ADP + H(+) [RHEA:22740]
  D-fructose + ATP = D-fructose 6-phosphate + ADP + H(+) [RHEA:16125]
  D-mannose + ATP = D-mannose 6-phosphate + ADP + H(+) [RHEA:11028]

Sub-pathway: pyruvate from D-glyceraldehyde 3-phosphate
Step 5 of 5: pyruvate kinase (EC 2.7.1.40). Genes: U5IA30, U5IB54
  pyruvate + ATP = phosphoenolpyruvate + ADP + H(+) [RHEA:18157]

Not placed at a step:
Other members. Genes: U5IBL4
